Organism: Idiomarina fontislapidosi. Proteins placed by automatic annotation (unreviewed entries).

Sub-pathway: L-glutamate from L-proline
Step 2 of 2: L-glutamate gamma-semialdehyde dehydrogenase (EC 1.2.1.88); proline dehydrogenase (EC 1.5.5.2). Genes: CWE25_09220 (A0A432XUS9)
  L-glutamate 5-semialdehyde + NAD(+) + H2O = L-glutamate + NADH + 2 H(+) [RHEA:30235]
  L-proline + a quinone = (S)-1-pyrroline-5-carboxylate + a quinol + H(+) [RHEA:23784]

Pathway: L-proline degradation into L-glutamate (amino-acid degradation) in Idiomarina fontislapidosi.
